Transport, lysosomal in Mus musculus
Subsystem of MMR (Mouse-GEM), a genome-scale metabolic model of Mus musculus. It holds 194 reactions and 17 genes.

1. HMR_9018
   ADP [cytosol] -> ADP [lysosome]

2. HMR 0769 (HMR_0769)
   glucosylceramide pool [cytosol] <-> glucosylceramide pool [lysosome]

3. HMR_0791
   D-galactosyl-N-acylsphingosine [cytosol] <-> D-galactosyl-N-acylsphingosine [lysosome]

4. HMR_0796
   SM pool [cytosol] <-> SM pool [lysosome]

5. HMR 5249 (HMR_5249)
   SM pool [lysosome] -> SM pool [endoplasmic reticulum]

6. HMR_0798
   sphingosine [cytosol] <-> sphingosine [lysosome]

7. HMR_0802
   globotriaosylceramide [cytosol] <-> globotriaosylceramide [lysosome]

8. HMR 0831 (HMR_0831)
   GM1 [cytosol] <-> GM1 [lysosome]

9. HMR 0913 (HMR_0913)
   psychosine [cytosol] <-> psychosine [lysosome]

10. HMR_0929
   PAPS [cytosol] <-> PAPS [lysosome]

11. HMR_1917
   cholesterol [lysosome] -> cholesterol [cytosol]
   Genes: Hdlbp or Npc1

12. HMR 2087 (HMR_2087)
   4-hydroxy-17beta-estradiol [cytosol] <-> 4-hydroxy-17beta-estradiol [lysosome]

13. HMR 2090 (HMR_2090)
   17beta-estradiol-3,4-semiquinone [cytosol] <-> 17beta-estradiol-3,4-semiquinone [lysosome]

14. HMR_2101
   17beta-estradiol-2,3-semiquinone [cytosol] <-> 17beta-estradiol-2,3-semiquinone [lysosome]

15. HMR_3987
   chitobiose [extracellular] -> chitobiose [lysosome]

16. HMR_4887
   H2O [cytosol] -> H2O [lysosome]

17. HMR_4907
   ADP [lysosome] + ATP [cytosol] -> ADP [cytosol] + ATP [lysosome]

18. HMR_4962
   N-acetylglucosamine [lysosome] -> N-acetylglucosamine [cytosol]

19. HMR_5047
   Pi [lysosome] -> Pi [cytosol]
   Genes: Slc25a19

20. HMR_5048
   arginine [lysosome] -> arginine [cytosol]
   Genes: Slc36a1

21. HMR_5049
   asparagine [lysosome] -> asparagine [cytosol]
   Genes: Slc36a1

22. HMR_5050
   aspartate [lysosome] -> aspartate [cytosol]
   Genes: Slc36a1

23. HMR_5051
   cysteine [lysosome] -> cysteine [cytosol]
   Genes: Slc36a1

24. HMR_5052
   glutamine [lysosome] -> glutamine [cytosol]
   Genes: Slc36a1

25. HMR_5053
   glycine [lysosome] -> glycine [cytosol]
   Genes: Slc36a1

26. HMR_5054
   histidine [lysosome] -> histidine [cytosol]
   Genes: Slc36a1

27. HMR_5055
   leucine [lysosome] -> leucine [cytosol]
   Genes: Slc36a1

28. HMR_5056
   lysine [lysosome] -> lysine [cytosol]
   Genes: Slc36a1

29. HMR_5057
   methionine [lysosome] -> methionine [cytosol]
   Genes: Slc36a1

30. HMR_5058
   phenylalanine [lysosome] -> phenylalanine [cytosol]
   Genes: Slc36a1

31. HMR_5059
   proline [lysosome] -> proline [cytosol]
   Genes: Slc36a1

32. HMR_5060
   serine [lysosome] -> serine [cytosol]
   Genes: Slc36a1

33. HMR_5061
   tryptophan [lysosome] -> tryptophan [cytosol]
   Genes: Slc36a1

34. HMR_5062
   tyrosine [lysosome] -> tyrosine [cytosol]
   Genes: Oca2 or Slc36a1

35. HMR_5063
   valine [lysosome] -> valine [cytosol]
   Genes: Slc36a1

36. HMR_5064
   alanine [lysosome] -> alanine [cytosol]
   Genes: Slc36a1

37. HMR_5065
   isoleucine [lysosome] -> isoleucine [cytosol]
   Genes: Slc36a1

38. HMR_5066
   threonine [lysosome] -> threonine [cytosol]
   Genes: Slc36a1

39. HMR_5067
   glutamate [lysosome] -> glutamate [cytosol]
   Genes: Slc36a1

40. HMR_5197
   albumin [extracellular] -> albumin [lysosome]

41. HMR_5199
   antichymotrypsin [extracellular] -> antichymotrypsin [lysosome]

42. HMR_5201
   antitrypsin [extracellular] -> antitrypsin [lysosome]

43. HMR_5204
   apoA1 [extracellular] -> apoA1 [lysosome]

44. HMR_5212
   fibrinogen [extracellular] -> fibrinogen [lysosome]

45. HMR_5214
   haptoglobin [extracellular] -> haptoglobin [lysosome]

46. HMR_5217
   plasminogen [extracellular] -> plasminogen [lysosome]

47. HMR_5218
   prothrombin [extracellular] -> prothrombin [lysosome]

48. HMR_5220
   [apotransferin] [extracellular] -> [apotransferin] [lysosome]

49. HMR_5224
   STAR [cytosol] -> STAR [lysosome]

50. HMR_5226
   GM2A [cytosol] -> GM2A [lysosome]

51. HMR_5228
   apocytochrome-C [cytosol] -> apocytochrome-C [lysosome]

52. HMR_5230
   LPL [cytosol] -> LPL [lysosome]

53. HMR_9864
   PPARA [cytosol] -> PPARA [lysosome]

54. HMR_7196
   H+ [cytosol] + N-acetylneuraminate [cytosol] <-> H+ [lysosome] + N-acetylneuraminate [lysosome]
   Genes: Slc17a5

55. HMR 7199 (HMR_7199)
   [protein]-L-serine [cytosol] <-> [protein]-L-serine [lysosome]

56. HMR 7198 (HMR_7198)
   [protein]-L-serine [lysosome] <-> [protein]-L-serine [endoplasmic reticulum]

57. HMR_7224
   heparan sulfate proteoglycan [extracellular] -> heparan sulfate proteoglycan [lysosome]

58. HMR_7252
   D-xylose [lysosome] -> D-xylose [cytosol]

59. HMR_7283
   [protein]-L-asparagine [cytosol] <-> [protein]-L-asparagine [lysosome]

60. HMR_7284
   [protein]-L-asparagine [lysosome] <-> [protein]-L-asparagine [endoplasmic reticulum]

61. HMR_7374
   keratan sulfate I [extracellular] -> keratan sulfate I [lysosome]

62. HMR_7430
   mannose [lysosome] -> mannose [cytosol]

63. HMR_7454
   keratan sulfate II (core 2-linked) [extracellular] -> keratan sulfate II (core 2-linked) [lysosome]

64. HMR_7470
   UDP-N-acetyl-D-galactosamine [cytosol] <-> UDP-N-acetyl-D-galactosamine [lysosome]

65. HMR_7483
   keratan sulfate II (core 4-linked) [extracellular] -> keratan sulfate II (core 4-linked) [lysosome]

66. HMR_7500
   chondroitin sulfate A (GalNAc4S-GlcA) proteoglycan [extracellular] -> chondroitin sulfate A (GalNAc4S-GlcA) proteoglycan [lysosome]

67. HMR_7512
   chondroitin sulfate B - dermatan sulfate (IdoA2S-GalNAc4S) proteoglycan [extracellular] -> chondroitin sulfate B - dermatan sulfate (IdoA2S-GalNAc4S) proteoglycan [lysosome]

68. HMR_7524
   chondroitin sulfate C (GalNAc6S-GlcA) proteoglycan [extracellular] -> chondroitin sulfate C (GalNAc6S-GlcA) proteoglycan [lysosome]

69. HMR_7540
   chondroitin sulfate D (GlcNAc6S-GlcA2S) proteoglycan [extracellular] -> chondroitin sulfate D (GlcNAc6S-GlcA2S) proteoglycan [lysosome]

70. HMR_7556
   chondroitin sulfate E (GalNAc4,6diS-GlcA) proteoglycan [extracellular] -> chondroitin sulfate E (GalNAc4,6diS-GlcA) proteoglycan [lysosome]

71. HMR_7570
   hyaluronate [extracellular] -> hyaluronate [lysosome]

72. HMR_7581
   PA6 [extracellular] -> PA6 [lysosome]

73. HMR_7584
   n2m2nmasn [extracellular] -> n2m2nmasn [lysosome]

74. HMR 7711 (HMR_7711)
   AMP [cytosol] <-> AMP [lysosome]

75. HMR_7714
   adenosine [cytosol] <-> adenosine [lysosome]
   Genes: Slc29a3

76. HMR 7715 (HMR_7715)
   UMP [cytosol] <-> UMP [lysosome]

77. HMR_7718
   uridine [cytosol] <-> uridine [lysosome]
   Genes: Slc29a3

78. HMR 7720 (HMR_7720)
   CMP [cytosol] <-> CMP [lysosome]

79. HMR_7722
   cytidine [cytosol] <-> cytidine [lysosome]
   Genes: Slc29a3

80. HMR 7724 (HMR_7724)
   dTMP [cytosol] <-> dTMP [lysosome]

81. HMR_7726
   thymidine [cytosol] <-> thymidine [lysosome]
   Genes: Slc29a3

82. HMR 7727 (HMR_7727)
   GMP [cytosol] <-> GMP [lysosome]

83. HMR_7729
   guanosine [cytosol] <-> guanosine [lysosome]
   Genes: Slc29a3

84. HMR_7730
   CoA [cytosol] <-> CoA [lysosome]

85. HMR_7732
   dephospho-CoA [cytosol] <-> dephospho-CoA [lysosome]

86. HMR_7762
   H2O2 [cytosol] <-> H2O2 [lysosome]

87. HMR_7770
   sulfate [cytosol] <-> sulfate [lysosome]

88. HMR_7799
   ATP [cytosol] + 4 H+ [cytosol] + H2O [cytosol] -> ADP [cytosol] + 4 H+ [lysosome] + Pi [cytosol]
   Genes: Atp6ap1 or Atp6v0a1 or Atp6v0a2 or Atp6v0a4 or Atp6v0b or Atp6v0c or Atp6v0d1 or Atp6v0d2 or Atp6v1h or Tcirg1

89. HMR_7907
   de-Fuc form of PA6 [extracellular] -> de-Fuc form of PA6 [lysosome]

90. HMR_7915
   10-formyl-THF-glu(5) [cytosol] -> 10-formyl-THF-glu(5) [lysosome]

91. HMR_7918
   10-formyl-THF-glu(6) [cytosol] -> 10-formyl-THF-glu(6) [lysosome]

92. HMR_7924
   10-formyl-THF-glu(7) [cytosol] -> 10-formyl-THF-glu(7) [lysosome]

93. HMR_7927
   10-formyl-THF [cytosol] <-> 10-formyl-THF [lysosome]

94. HMR_8118
   pentaglutamyl-folate(DHF) [cytosol] -> pentaglutamyl-folate(DHF) [lysosome]

95. HMR_8119
   pentaglutamyl-folate(THF) [cytosol] -> pentaglutamyl-folate(THF) [lysosome]

96. HMR_8121
   hexaglutamyl-folate(DHF) [cytosol] -> hexaglutamyl-folate(DHF) [lysosome]

97. HMR_8123
   hexaglutamyl-folate(THF) [cytosol] -> hexaglutamyl-folate(THF) [lysosome]

98. HMR_8125
   heptaglutamyl-folate(DHF) [cytosol] -> heptaglutamyl-folate(DHF) [lysosome]

99. HMR_8127
   heptaglutamyl-folate(THF) [cytosol] -> heptaglutamyl-folate(THF) [lysosome]

100. HMR_8131
   dihydrofolate [cytosol] <-> dihydrofolate [lysosome]

101. HMR_8134
   THF [cytosol] <-> THF [lysosome]

102. HMR_8196
   beta-GalNAc-globoside [cytosol] <-> beta-GalNAc-globoside [lysosome]

103. HMR_8200
   alpha-GalNAc-globoside [cytosol] <-> alpha-GalNAc-globoside [lysosome]

104. HMR_8202
   LacCer pool [cytosol] <-> LacCer pool [lysosome]

105. HMR_8203
   globoside [cytosol] <-> globoside [lysosome]

106. HMR_8208
   sulfatide galactocerebroside [cytosol] <-> sulfatide galactocerebroside [lysosome]

107. HMR_8216
   digalactosylceramide [cytosol] <-> digalactosylceramide [lysosome]

108. HMR_8244
   phosphocholine [cytosol] <-> phosphocholine [lysosome]

109. HMR_8370
   N-acetylgalactosamine [lysosome] -> N-acetylgalactosamine [cytosol]

110. HMR_8490
   dCMP [cytosol] <-> dCMP [lysosome]

111. HMR_8491
   dAMP [cytosol] <-> dAMP [lysosome]

112. HMR_8492
   dGMP [cytosol] <-> dGMP [lysosome]

113. HMR_4903
   O2 [cytosol] <-> O2 [lysosome]

114. HMR_8531
   formaldehyde [cytosol] <-> formaldehyde [lysosome]

115. HMR 8588 (HMR_8588)
   maltose [cytosol] <-> maltose [lysosome]

116. HMR 8590 (HMR_8590)
   maltotriose [cytosol] <-> maltotriose [lysosome]

117. HMR_8753
   methanol [cytosol] <-> methanol [lysosome]

118. HMR_8763
   lactose [cytosol] <-> lactose [lysosome]

119. HMR_8765
   galactose [lysosome] -> galactose [cytosol]

120. HMR_8858
   UDP [cytosol] <-> UDP [lysosome]

121. HMR_8875
   6-deoxy-L-galactose [lysosome] -> 6-deoxy-L-galactose [cytosol]

122. HMR_8885
   glucose [lysosome] -> glucose [cytosol]

123. HMR_8887
   glucuronate [cytosol] + H+ [cytosol] <-> glucuronate [lysosome] + H+ [lysosome]
   Genes: Slc17a5

124. HMR_8908
   H+ [cytosol] + L-iduronic acid [cytosol] <-> H+ [lysosome] + L-iduronic acid [lysosome]
   Genes: Slc17a5

125. HMR_9672
   fatty acid-LD-TG1 pool [lysosome] -> fatty acid-LD-TG1 pool [cytosol]

126. HMR_9723
   fatty acid-LD-PC pool [lysosome] -> fatty acid-LD-PC pool [cytosol]

127. HMR_0612
   CDP-diacylglycerol-LD-PI pool [lysosome] -> CDP-diacylglycerol-LD-PI pool [endoplasmic reticulum]

128. HMR 3597 (HMR_3597)
   cholesterol-ester pool [lysosome] -> cholesterol-ester pool [endoplasmic reticulum]

129. HMR_4961
   N-acetylglucosamine [lysosome] <-> N-acetylglucosamine [endoplasmic reticulum]

130. HMR_5248
   TAG-LD pool [lysosome] -> TAG-LD pool [endoplasmic reticulum]

131. HMR_5250
   PI pool [lysosome] -> PI pool [endoplasmic reticulum]

132. HMR_5251
   PC-LD pool [lysosome] -> PC-LD pool [endoplasmic reticulum]

133. HMR_5252
   PE-LD pool [lysosome] -> PE-LD pool [endoplasmic reticulum]

134. HMR_5253
   PS-LD pool [lysosome] -> PS-LD pool [endoplasmic reticulum]

135. HMR_5255
   2-lysolecithin pool [lysosome] -> 2-lysolecithin pool [endoplasmic reticulum]

136. HMR_9738
   (10Z)-heptadecenoic acid [lysosome] -> (10Z)-heptadecenoic acid [cytosol]

137. HMR_9739
   (11Z,14Z)-eicosadienoic acid [lysosome] -> (11Z,14Z)-eicosadienoic acid [cytosol]

138. HMR_9740
   (11Z,14Z,17Z)-eicosatrienoic acid [lysosome] -> (11Z,14Z,17Z)-eicosatrienoic acid [cytosol]

139. HMR_9741
   (13Z)-eicosenoic acid [lysosome] -> (13Z)-eicosenoic acid [cytosol]

140. HMR_9742
   (13Z)-octadecenoic acid [lysosome] -> (13Z)-octadecenoic acid [cytosol]

141. HMR_9743
   (13Z,16Z)-docosadienoic acid [lysosome] -> (13Z,16Z)-docosadienoic acid [cytosol]

142. HMR_9744
   (4Z,7Z,10Z,13Z,16Z)-DPA [lysosome] -> (4Z,7Z,10Z,13Z,16Z)-DPA [cytosol]

143. HMR_9745
   (6Z,9Z)-octadecadienoic acid [lysosome] -> (6Z,9Z)-octadecadienoic acid [cytosol]

144. HMR_9746
   (6Z,9Z,12Z,15Z,18Z)-TPA [lysosome] -> (6Z,9Z,12Z,15Z,18Z)-TPA [cytosol]

145. HMR_9747
   (6Z,9Z,12Z,15Z,18Z,21Z)-THA [lysosome] -> (6Z,9Z,12Z,15Z,18Z,21Z)-THA [cytosol]

146. HMR_9748
   (7Z)-octadecenoic acid [lysosome] -> (7Z)-octadecenoic acid [cytosol]

147. HMR_9749
   (7Z)-tetradecenoic acid [lysosome] -> (7Z)-tetradecenoic acid [cytosol]

148. HMR_9750
   (9E)-tetradecenoic acid [lysosome] -> (9E)-tetradecenoic acid [cytosol]

149. HMR_9751
   (9Z,12Z,15Z,18Z)-TTA [lysosome] -> (9Z,12Z,15Z,18Z)-TTA [cytosol]

150. HMR_9752
   (9Z,12Z,15Z,18Z,21Z)-TPA [lysosome] -> (9Z,12Z,15Z,18Z,21Z)-TPA [cytosol]

151. HMR_9753
   10,13,16,19-docosatetraenoic acid [lysosome] -> 10,13,16,19-docosatetraenoic acid [cytosol]

152. HMR_9754
   10,13,16-docosatriynoic acid [lysosome] -> 10,13,16-docosatriynoic acid [cytosol]

153. HMR_9755
   12,15,18,21-tetracosatetraenoic acid [lysosome] -> 12,15,18,21-tetracosatetraenoic acid [cytosol]

154. HMR_9756
   13,16,19-docosatrienoic acid [lysosome] -> 13,16,19-docosatrienoic acid [cytosol]

155. HMR_9757
   7-palmitoleic acid [lysosome] -> 7-palmitoleic acid [cytosol]

156. HMR_9758
   8,11-eicosadienoic acid [lysosome] -> 8,11-eicosadienoic acid [cytosol]

157. HMR_9759
   9-eicosenoic acid [lysosome] -> 9-eicosenoic acid [cytosol]

158. HMR_9760
   9-heptadecylenic acid [lysosome] -> 9-heptadecylenic acid [cytosol]

159. HMR_9761
   adrenic acid [lysosome] -> adrenic acid [cytosol]

160. HMR_9762
   arachidonate [lysosome] -> arachidonate [cytosol]

161. HMR_9763
   behenic acid [lysosome] -> behenic acid [cytosol]

162. HMR_9764
   cerotic acid [lysosome] -> cerotic acid [cytosol]

163. HMR_9765
   cis-cetoleic acid [lysosome] -> cis-cetoleic acid [cytosol]

164. HMR_9766
   cis-erucic acid [lysosome] -> cis-erucic acid [cytosol]

165. HMR_9767
   cis-gondoic acid [lysosome] -> cis-gondoic acid [cytosol]

166. HMR_9768
   cis-vaccenic acid [lysosome] -> cis-vaccenic acid [cytosol]

167. HMR_9769
   DHA [lysosome] -> DHA [cytosol]

168. HMR_9770
   dihomo-gamma-linolenate [lysosome] -> dihomo-gamma-linolenate [cytosol]

169. HMR_9771
   DPA [lysosome] -> DPA [cytosol]

170. HMR_9772
   eicosanoate [lysosome] -> eicosanoate [cytosol]

171. HMR_9773
   elaidate [lysosome] -> elaidate [cytosol]

172. HMR_9774
   EPA [lysosome] -> EPA [cytosol]

173. HMR_9775
   gamma-linolenate [lysosome] -> gamma-linolenate [cytosol]

174. HMR_9776
   henicosanoic acid [lysosome] -> henicosanoic acid [cytosol]

175. HMR_9777
   lauric acid [lysosome] -> lauric acid [cytosol]

176. HMR_9778
   lignocerate [lysosome] -> lignocerate [cytosol]

177. HMR_9779
   linoleate [lysosome] -> linoleate [cytosol]

178. HMR_9780
   linolenate [lysosome] -> linolenate [cytosol]

179. HMR_9781
   margaric acid [lysosome] -> margaric acid [cytosol]

180. HMR_9782
   mead acid [lysosome] -> mead acid [cytosol]

181. HMR_9783
   myristic acid [lysosome] -> myristic acid [cytosol]

182. HMR_9784
   nervonic acid [lysosome] -> nervonic acid [cytosol]

183. HMR_9785
   nonadecylic acid [lysosome] -> nonadecylic acid [cytosol]

184. HMR_9786
   oleate [lysosome] -> oleate [cytosol]

185. HMR_9787
   omega-3-arachidonic acid [lysosome] -> omega-3-arachidonic acid [cytosol]

186. HMR_9788
   palmitate [lysosome] -> palmitate [cytosol]

187. HMR_9789
   palmitolate [lysosome] -> palmitolate [cytosol]

188. HMR_9790
   pentadecylic acid [lysosome] -> pentadecylic acid [cytosol]

189. HMR_9791
   physeteric acid [lysosome] -> physeteric acid [cytosol]

190. HMR_9792
   stearate [lysosome] -> stearate [cytosol]

191. HMR_9793
   stearidonic acid [lysosome] -> stearidonic acid [cytosol]

192. HMR_9794
   tricosanoic acid [lysosome] -> tricosanoic acid [cytosol]

193. HMR_9795
   tridecylic acid [lysosome] -> tridecylic acid [cytosol]

194. HMR_9796
   ximenic acid [lysosome] -> ximenic acid [cytosol]